Organism: Brassica rapa
Source: MapMan bin assignment (PLAZA 5.0)

Genes assigned to this bin (2):
- BraA08t34890Z
- BraA09t36656Z

MapMan bin: Photosynthesis > photophosphorylation > linear electron flow > ferredoxin-NADP reductase (FNR) activity > ferredoxin-NADP oxidoreductase
Identifier: 1.1.5.2.1
Parent bin: Photosynthesis > photophosphorylation > linear electron flow > ferredoxin-NADP reductase (FNR) activity
